One subsystem of 1926283.3 (emmamglass/ProbioticsAndWomensHealth), a genome-scale metabolic model of Lachnoclostridium edouardi: 9 reactions and 10 genes.
The model file names no subsystems; reactions are grouped by the subsystem or pathway that their identifiers have in BiGG, VMH, KEGG or MetaCyc, so a group may be only a fragment of its pathway.
Gene identifiers with a prefix, such as erm:EYR00_09860, appear to be sequence matches in KEGG and can belong to other species.

1. 7,8-dihydrofolate synthetase, EC 6.3.2.12, 6.3.2.17
   Dihydropteroate + ATP + L-Glutamate → Dihydrofolate + ADP + Phosphate + H+  (cytosol)
   Genes: erm:EYR00_09860 or csh:Closa_1556

2. Gtp 8,9-Hydrolase, EC 3.5.4.16
   H2O + GTP → Formamidopyrimidine nucleoside triphosphate + H+  (cytosol)
   Genes: fva:FV113G1_34140

3. Formamidopyrimidine Nucleoside Triphosphate Amidohydrolase, EC 3.5.4.16
   H2O + Formamidopyrimidine nucleoside triphosphate ⇌ 2,5-Diaminopyrimidine nucleoside triphosphate + Formate + H+  (cytosol)
   Genes: fva:FV113G1_34140

4. 2,5-Diaminopyrimidine Nucleoside Triphosphate Mutase, EC 3.5.4.16
   2,5-Diaminopyrimidine nucleoside triphosphate ⇌ 2,5-Diamino-6-(5'-triphosphoryl-3',4'-trihydroxy-2'-oxopentyl)- amino-4-oxopyrimidine  (cytosol)
   Genes: fva:FV113G1_34140

5. 2-Amino-4-Hydroxy-6-(Erythro-1,2,3-Trihydroxypropyl) Dihydropteridine Triphosphate Hydrolase, EC 3.5.4.16
   2,5-Diamino-6-(5'-triphosphoryl-3',4'-trihydroxy-2'-oxopentyl)- amino-4-oxopyrimidine → H2O + 7,8-Dihydroneopterin 3'-triphosphate  (cytosol)
   Genes: fva:FV113G1_34140

6. 2-Amino-4-Hydroxy-6-(Erythro-1,2,3-Trihydroxypropyl) Dihydropteridine Triphosphate Lyase, EC 4.2.3.12
   7,8-Dihydroneopterin 3'-triphosphate ⇌ Triphosphate + 6-Pyruvoyltetrahydropterin  (cytosol)
   Genes: amij:EQM06_07510

7. 7,8-Dihydroneopterin 3'-Triphosphate Acetaldehyde-Lyase (6-Carboxy-5,6,7,8-Tetrahydropterin And Triphosphate-Forming), EC 4.1.2.50
   H2O + 7,8-Dihydroneopterin 3'-triphosphate ⇌ 2-amino-4-oxo-3,4,5,6,7,8-hexahydropteridine-6-carboxylate + Acetaldehyde + H+ + Triphosphate  (cytosol)
   Genes: amij:EQM06_07510

8. 2-Amino-4-Hydroxy-6-(Erythro-1,2,3-Trihydroxypropyl) Dihydropteridine Triphosphate Phosphohydrolase (Alkaline Optimum), EC 3.1.3.1
   3 H2O + 7,8-Dihydroneopterin 3'-triphosphate → Dihydroneopterin + 3 Phosphate + 2 H+  (cytosol)
   Genes: acel:acsn021_21480 or pmo:Pmob_1448

9. Molybdenum Cofactor Biosynthesis Protein 1, EC 4.1.99.18
   H2O + GTP → 8-amino-2,12,12-trihydroxy-4,4a,5a,6,9,10,11,11a,12,12a-decahydro-[1,3,2]dioxaphosphinino[4',5':5,6]pyrano[3,2-g]pteridine 2-oxide + PPi + H+  (cytosol)
   Genes: mpy:Mpsy_0101 or ibu:IB211_01721c or mpz:Marpi_1498 or hya:HY04AAS1_1559

Subsystem: Folate biosynthesis